DUMP biosynthesis in Roseibium marinum

Class: Pyrimidine metabolism. Proteins placed by automatic annotation (unreviewed entries).

Sub-pathway: dUMP from dCTP (dUTP route)
Step 2 of 2: dUTP diphosphatase (EC 3.6.1.23). Genes: dut (CLV41_102397, A0A2S3UZ43)
  dUTP + H2O = dUMP + diphosphate + H(+) [RHEA:10248]
